Fructose and mannose metabolism - Malus sylvestris (European crab apple)
KEGG pathway msyl00051
Organism: Malus sylvestris (European crab apple) (Eukaryotes > Plants > Eudicots > Rose family)
Projected from a reference pathway through KEGG orthologs, so not all of it need apply to this organism.
Class: Metabolism > Carbohydrate metabolism

GDP-Man biosynthesis, Man => GDP-Man (module M01015, complete in this genome)
(1) D-Mannose => D-Mannose 6-phosphate. ATP + D-Mannose <=> ADP + D-Mannose 6-phosphate (R01326, EC 2.7.1.1). Catalysed by hexokinase: LOC126582773 (126582773), HKL1 (126591047), LOC126596520 (126596520), LOC126603382 (126603382), LOC126604984 (126604984), HXK3 (126605896), LOC126609778 (126609778), LOC126613770 (126613770), LOC126615050 (126615050).
(2) D-Mannose 6-phosphate <=> D-Mannose 1-phosphate (R01818, EC 5.4.2.8). Catalysed by phosphomannomutase: 126629570, 126630594.
(3) D-Mannose 1-phosphate => GDP-mannose. GTP + D-Mannose 1-phosphate <=> Diphosphate + GDP-mannose (R00885, EC 2.7.7.13). Catalysed by mannose-1-phosphate guanylyltransferase: 126583614, 126599483, 126610647, 126621943, 126626259, 126629396.

GDP-L-Fuc biosynthesis, GDP-Man => GDP-L-Fuc (module M01016, complete in this genome)
(1) GDP-mannose => GDP-4-dehydro-6-deoxy-D-mannose. GDP-mannose <=> GDP-4-dehydro-6-deoxy-D-mannose + H2O (R00888, EC 4.2.1.47). Catalysed by GDPmannose 4,6-dehydratase: 126588546, 126603590.
(2) GDP-4-dehydro-6-deoxy-D-mannose => GDP-L-fucose. GDP-L-fucose + NADP+ <=> GDP-4-dehydro-6-deoxy-D-mannose + NADPH + H+ (R05692, EC 1.1.1.271). Catalysed by GDP-L-fucose synthase: 126586571, 126621874.

Further reactions
- D-Fructose 6-phosphate <=> D-Mannose 6-phosphate. D-Mannose 6-phosphate <=> D-Fructose 6-phosphate (R00772, EC 5.3.1.8). Catalysed by mannose-6-phosphate isomerase: 126582272, 126596481, 126608800, 126612150.
- D-Fructose => D-Fructose 6-phosphate. ATP + D-Fructose <=> ADP + D-Fructose 6-phosphate (R00760, EC 2.7.1.1, 2.7.1.4). Catalysed by hexokinase: LOC126582773, HKL1, LOC126596520, LOC126603382, LOC126604984, HXK3, LOC126609778, LOC126613770, LOC126615050; fructokinase: 126583048, 126600000, 126611505, 126612229, 126619311, 126629249, 126629933.
- D-Fructose 6-phosphate => D-Fructose 1,6-bisphosphate. ATP + D-Fructose 6-phosphate <=> ADP + D-Fructose 1,6-bisphosphate (R00756, EC 2.7.1.11). Catalysed by 6-phosphofructokinase 1: 126582276, 126596787, 126602511, 126605262, 126612089, PFK2 (126624437), PFK4 (126630157), 126632736, 126633175.
- D-Fructose 1,6-bisphosphate => D-Fructose 6-phosphate. D-Fructose 1,6-bisphosphate + H2O <=> D-Fructose 6-phosphate + Orthophosphate (R00762, EC 3.1.3.11). Catalysed by fructose-1,6-bisphosphatase I: 126586757, 126592908, 126604741, 126617885, 126624039, 126624706.
- D-Fructose 6-phosphate <=> D-Fructose 1,6-bisphosphate. Diphosphate + D-Fructose 6-phosphate <=> Orthophosphate + D-Fructose 1,6-bisphosphate (R00764, EC 2.7.1.90). Catalysed by diphosphate-dependent phosphofructokinase: 126582240, 126586530, 126623948, 126626365.
- D-Fructose 1,6-bisphosphate <=> D-Glyceraldehyde 3-phosphate. D-Fructose 1,6-bisphosphate <=> Glycerone phosphate + D-Glyceraldehyde 3-phosphate (R01068, EC 4.1.2.13). Catalysed by fructose-bisphosphate aldolase, class I: 126584960, 126589583, 126590566, 126593510, 126593512, 126596507, 126599534, 126599535, 126607900, 126611826, 126614985, 126624687.
- D-Glyceraldehyde 3-phosphate <=> Glycerone phosphate (R01015, EC 5.3.1.1). Catalysed by triosephosphate isomerase (TIM): LOC126585821 (126585821), LOC126591222 (126591222), TIM (126621639), LOC126623773 (126623773), LOC126629625 (126629625).
- beta-D-Fructose 2,6-bisphosphate => D-Fructose 6-phosphate. beta-D-Fructose 2,6-bisphosphate + H2O <=> D-Fructose 6-phosphate + Orthophosphate (R00763, EC 3.1.3.46). Catalysed by 6-phosphofructo-2-kinase / fructose-2,6-biphosphatase 3: 126588737, 126615852.
- D-Fructose 1-phosphate <=> Glycerone phosphate + D-Glyceraldehyde (R02568, EC 4.1.2.13). Catalysed by fructose-bisphosphate aldolase, class I: 126584960, 126589583, 126590566, 126593510, 126593512, 126596507, 126599534, 126599535, 126607900, 126611826, 126614985, 126624687.
- beta-D-Fructose 2,6-bisphosphate => beta-D-Fructose 6-phosphate. beta-D-Fructose 2,6-bisphosphate + H2O <=> beta-D-Fructose 6-phosphate + Orthophosphate (R02731, EC 3.1.3.46). Catalysed by 6-phosphofructo-2-kinase / fructose-2,6-biphosphatase 3: 126588737, 126615852.
- 1,4-beta-D-Mannan => D-Mannose. 1,4-beta-D-Mannan + (n-1) H2O <=> n D-Mannose (R01332, EC 3.2.1.78). Catalysed by mannan endo-1,4-beta-mannosidase: 126582060, 126593089, 126603413, 126610158, 126610976, 126611824, 126619905, 126631633.
- ADP-mannose => D-Mannose 1-phosphate. ADP-mannose + H2O <=> AMP + D-Mannose 1-phosphate (R02677, EC 3.6.1.21). Catalysed by ADP-sugar diphosphatase: NUDX14 (126618402).
- D-Sorbitol <=> D-Fructose. D-Sorbitol + NAD+ <=> D-Fructose + NADH + H+ (R00875, EC 1.1.1.14). Catalysed by L-iditol 2-dehydrogenase: 126618390, 126629385, 126629386, 126629556, 126630440, 126630441, 126630443, 126632751, 126632760, 126632768, 126632774, 126632778, 126632792, 126632803, 126632811.
- alpha-D-Glucose <=> D-Fructose (R00878, EC 5.3.1.5). Catalysed by xylose isomerase: 126597783, 126607239.

Compounds on the reference map, across all species
D-Fructose 6-phosphate; D-Fructose; GDP-mannose; Glycerone phosphate; D-Glyceraldehyde 3-phosphate; D-Mannose; (S)-Lactate; L-Sorbose; alpha-D-Glucose; D-Mannose 6-phosphate; GDP-L-fucose; D-Fructose 1,6-bisphosphate; Mannitol; (S)-Lactaldehyde; Mannan; L-Rhamnose; D-Glyceraldehyde; D-Mannose 1-phosphate; D-Mannitol 1-phosphate; beta-D-Fructose 2,6-bisphosphate; D-Sorbitol; L-Rhamnulose; GDP-D-mannuronate; L-Fucose; D-Fructose 1-phosphate; Sorbitol 6-phosphate; L-Fuculose 1-phosphate; L-Rhamnulose 1-phosphate; GDP-4-dehydro-6-deoxy-D-mannose; Fructan; D-Allose; L-Fuconate; L-Fuculose; (Alginate)n; L-Rhamnonate; L-Rhamnofuranose; 1,4-beta-D-Mannan; Sorbose 1-phosphate; D-Allose 6-phosphate; GDP-6-deoxy-D-talose; L-Fucose 1-phosphate; L-Rhamnono-1,4-lactone; GDP-6-deoxy-D-mannose; beta-D-Fructose 2-phosphate; 2-Dehydro-3-deoxy-L-fuconate; 2-Dehydro-3-deoxy-L-rhamnonate; (beta-D-Mannuronate)n; Oligouronide with 4-deoxy-alpha-L-erythro-hex-4-enopyranuronosyl group; ADP-mannose; 2-(alpha-D-Mannosyl)-3-phosphoglycerate; 2-O-(alpha-D-Mannosyl)-D-glycerate; L-Fucono-1,5-lactone; D-Allulose 6-phosphate; 2,4-Diketo-3-deoxy-L-fuconate; beta-L-Fucopyranose

Modules complete in this genome
- Ascorbate biosynthesis, plants, fructose-6P => ascorbate (M00114)
- GDP-L-Fuc biosynthesis, GDP-Man => GDP-L-Fuc (M01016)
- GDP-Man biosynthesis, Man => GDP-Man (M01015)
- GDP-Man biosynthesis, Fru-6P => GDP-Man (M01000)

Related pathways
- Glycolysis / Gluconeogenesis; Galactose metabolism; Ascorbate and aldarate metabolism; N-Glycan biosynthesis; Amino sugar and nucleotide sugar metabolism; Pyruvate metabolism
